A KEGG organism pathway
Organism: Salmo salar (Atlantic salmon) (Eukaryotes > Animals > Fishes > other Teleostei)
Derived from the reference map by orthology, which does not show that the pathway is active here.

Reaction sequence 1
Step 1: 3-Phospho-D-glycerate <=> 3-Phosphonooxypyruvate. 3-Phospho-D-glycerate + NAD+ <=> 3-Phosphonooxypyruvate + NADH + H+ (R01513, EC 1.1.1.95). Catalysed by D-3-phosphoglycerate dehydrogenase / 2-oxoglutarate reductase: 106581777, phgdh (106586211).
Step 2: 3-Phosphonooxypyruvate <=> O-Phospho-L-serine. O-Phospho-L-serine + 2-Oxoglutarate <=> 3-Phosphonooxypyruvate + L-Glutamate (R04173, EC 2.6.1.52). Catalysed by phosphoserine aminotransferase: psat1 (106570960).
Step 3: O-Phospho-L-serine => L-Serine. O-Phospho-L-serine + H2O <=> L-Serine + Orthophosphate (R00582, EC 3.1.3.3). Catalysed by phosphoserine phosphatase: serb (100196629), 106612829.

Reaction sequence 2
Step 1: Choline => Betaine aldehyde. Choline + Acceptor <=> Betaine aldehyde + Reduced acceptor (R01025, EC 1.1.99.1). Catalysed by choline dehydrogenase: chdh (106571975).
Step 2: Betaine aldehyde => Betaine. Betaine aldehyde + NAD+ + H2O <=> Betaine + NADH + 2 H+ (R02565, EC 1.2.1.8). Catalysed by aldehyde dehydrogenase family 7 member A1: aldh7a1 (100194754). Alternatively: Betaine aldehyde + NADP+ + H2O <=> Betaine + NADPH + 2 H+ (R02566, EC 1.2.1.8). Catalysed by aldehyde dehydrogenase family 7 member A1: aldh7a1.

Reaction sequence 3
Step 1: Glycine + Lipoylprotein <=> [Protein]-S8-aminomethyldihydrolipoyllysine + CO2 (R03425, EC 1.4.4.2). Catalysed by glycine cleavage system P protein (glycine dehydrogenase): 106580033, 106585394.
Step 2: [Protein]-S8-aminomethyldihydrolipoyllysine + Tetrahydrofolate <=> Dihydrolipoylprotein + 5,10-Methylenetetrahydrofolate + Ammonia (R04125, EC 2.1.2.10). Catalysed by glycine cleavage system T protein (aminomethyltransferase): amt (106566775).
Step 3: Dihydrolipoylprotein => Lipoylprotein. Dihydrolipoylprotein + NAD+ <=> Lipoylprotein + NADH + H+ (R03815, EC 1.8.1.4). Catalysed by dihydrolipoyl dehydrogenase: DLDH (106561021), DLDH (106584548).
Step 4: From the substrate of step 2: Glycine + Tetrahydrofolate => Ammonia + 5,10-Methylenetetrahydrofolate. Glycine + Tetrahydrofolate + NAD+ <=> 5,10-Methylenetetrahydrofolate + Ammonia + CO2 + NADH + H+ (R01221, EC 1.4.1.27). Catalysed by glycine cleavage system P protein (glycine dehydrogenase): 106580033, 106585394; dihydrolipoyl dehydrogenase: DLDH; glycine cleavage system T protein (aminomethyltransferase): amt; glycine cleavage system H protein: GCSH (106561216), gcshb (106562090), GCSH (106573440), 106587183.

Reaction sequence 4
Step 1: Betaine => N,N-Dimethylglycine. Betaine + L-Homocysteine <=> N,N-Dimethylglycine + L-Methionine (R02821, EC 2.1.1.5). Catalysed by betaine-homocysteine S-methyltransferase: bhmt (100194600), bhmt (106568115).
Step 2: N,N-Dimethylglycine => Sarcosine. N,N-Dimethylglycine + Tetrahydrofolate + Electron-transferring flavoprotein <=> Sarcosine + 5,10-Methylenetetrahydrofolate + Reduced electron-transferring flavoprotein (R01565, EC 1.5.8.4). Catalysed by dimethylglycine dehydrogenase: dmgdh (106568126).
Step 3: Sarcosine => Glycine. Sarcosine + Tetrahydrofolate + Electron-transferring flavoprotein <=> Glycine + 5,10-Methylenetetrahydrofolate + Reduced electron-transferring flavoprotein (R00611, EC 1.5.8.3). Catalysed by sarcosine dehydrogenase: sardh (106561570).

Reaction sequence 5
Step 1: L-Serine + L-Homocysteine => L-Cystathionine. L-Serine + L-Homocysteine <=> L-Cystathionine + H2O (R01290, EC 4.2.1.22). Catalysed by cystathionine beta-synthase: 106562750, 106582148, 106586691, 106593678.
Step 2: L-Cystathionine <=> L-Cysteine. L-Cystathionine + H2O <=> L-Cysteine + Ammonia + 2-Oxobutanoate (R01001, EC 4.4.1.1). Catalysed by cystathionine gamma-lyase: cgl (100194964), 106573862.

Reaction sequence 6
Step 1: L-Arginine => Guanidinoacetate. L-Arginine + Glycine <=> L-Ornithine + Guanidinoacetate (R00565, EC 2.1.4.1). Catalysed by glycine amidinotransferase: gatm (106562859), 106587738, 106595761.
Step 2: Guanidinoacetate => Creatine. S-Adenosyl-L-methionine + Guanidinoacetate <=> S-Adenosyl-L-homocysteine + Creatine (R01883, EC 2.1.1.2). Catalysed by guanidinoacetate N-methyltransferase: gamt (100196494), gamt (106573878).
Step 3: Creatine => Phosphocreatine. ATP + Creatine <=> ADP + Phosphocreatine (R01881, EC 2.7.3.2). Catalysed by creatine kinase: ckmt2 (100194501), kcrb (100194749), kcrt (100195654), 106561094, 106568267, KCRU (106584654), ckba (106599441), 106607642; creatine kinase M-type: ckmb (100194630), ckm2 (100194631), ckm3 (106567627), zgc:172076 (106585057), ckm3 (106612591).
Step 4: Phosphocreatine => Creatinine. Phosphocreatine <=> Creatinine + Orthophosphate (R07420). Non-enzymatic.

Reaction sequence 7 (genes listed for only part of it)
Step 1: Betaine => N,N-Dimethylglycine. Reaction R13016. No gene is listed for this step.
Step 2: N,N-Dimethylglycine => Sarcosine. Reaction R01565 (dmgdh), as in step 2 of reaction sequence 4.
Step 3: Sarcosine => Glycine. Sarcosine + H2O + Oxygen <=> Glycine + Formaldehyde + Hydrogen peroxide (R00610, EC 1.5.3.1). Catalysed by sarcosine oxidase / L-pipecolate oxidase: pipox (106613098).
Step 4: Glycine <=> L-Serine. 5,10-Methylenetetrahydrofolate + Glycine + H2O <=> Tetrahydrofolate + L-Serine (R00945, EC 2.1.2.1). Catalysed by glycine hydroxymethyltransferase: shmt2 (106566120), 106591425.
Step 5: L-Serine => Pyruvate. L-Serine <=> Pyruvate + Ammonia (R00220, EC 4.3.1.17, 4.3.1.19). Catalysed by threonine dehydratase: 106576769, 106605075; L-serine/L-threonine ammonia-lyase: 106580394, 106585298, 106601062.

Further reactions
* L-Threonine <=> Glycine. L-Threonine <=> Glycine + Acetaldehyde (R00751, EC 4.1.2.48). Catalysed by threonine aldolase: tha1 (106608997).
* Glycine => Glyoxylate. Glycine + H2O + Oxygen <=> Glyoxylate + Ammonia + Hydrogen peroxide (R00366, EC 1.4.3.3). Catalysed by D-amino-acid oxidase: dao (100306742).
* Glycine <=> Sarcosine. S-Adenosyl-L-methionine + Glycine <=> S-Adenosyl-L-homocysteine + Sarcosine (R00367, EC 2.1.1.20). Catalysed by glycine N-methyltransferase: gnmt (106561891).
* Glycine <=> L-2-Amino-3-oxobutanoic acid. Acetyl-CoA + Glycine <=> CoA + L-2-Amino-3-oxobutanoic acid (R00371, EC 2.3.1.29). Catalysed by glycine C-acetyltransferase: 106601299, 106601303, gcat (106607003).
* Aminoacetone => Methylglyoxal. Aminoacetone + H2O + Oxygen <=> Methylglyoxal + Ammonia + Hydrogen peroxide (R02529, EC 1.4.3.21, 1.4.3.4). Catalysed by monoamine oxidase: si:ch211-127i16.2 (106565287), mao (106581942), 106586788; primary-amine oxidase: aoc2 (100194731), 106601268.
* Glycine <=> Glyoxylate. Glycine + 2-Oxoglutarate <=> Glyoxylate + L-Glutamate (R00372, EC 2.6.1.44). Catalysed by alanine-glyoxylate transaminase / (R)-3-amino-2-methylpropionate-pyruvate transaminase: agxt2 (106568486); alanine-glyoxylate transaminase / serine-glyoxylate transaminase / serine-pyruvate transaminase: agxtb (106568771), 106574201.
* Glycine => 5-Aminolevulinate. Succinyl-CoA + Glycine <=> 5-Aminolevulinate + CoA + CO2 (R00830, EC 2.3.1.37). Catalysed by 5-aminolevulinate synthase: 106566237, HEM1 (106566749), alas2 (106572153), HEM1 (106583798).
* Glycine <=> L-Allothreonine. L-Allothreonine <=> Glycine + Acetaldehyde (R06171, EC 4.1.2.48). Catalysed by threonine aldolase: tha1.
* L-Threonine => 2-Oxobutanoate. L-Threonine <=> 2-Oxobutanoate + Ammonia (R00996, EC 4.3.1.19). Catalysed by threonine dehydratase: 106576769, 106605075; L-serine/L-threonine ammonia-lyase: 106580394, 106585298, 106601062.
* L-Threonine => L-2-Amino-3-oxobutanoic acid. L-Threonine + NAD+ <=> L-2-Amino-3-oxobutanoic acid + NADH + H+ (R01465, EC 1.1.1.103). Catalysed by threonine 3-dehydrogenase: 106571022, 106571052, 106579056, 106608345, 106610813.
* L-Serine <=> Hydroxypyruvate. L-Serine + Pyruvate <=> Hydroxypyruvate + L-Alanine (R00585, EC 2.6.1.51). Catalysed by alanine-glyoxylate transaminase / serine-glyoxylate transaminase / serine-pyruvate transaminase: agxtb, 106574201.
* L-Serine <=> Glycine. L-Serine + Glyoxylate <=> Hydroxypyruvate + Glycine (R00588, EC 2.6.1.45). Catalysed by alanine-glyoxylate transaminase / serine-glyoxylate transaminase / serine-pyruvate transaminase: agxtb, 106574201.
* D-Serine <=> Pyruvate. D-Serine <=> Pyruvate + Ammonia (R00221, EC 4.3.1.18). Catalysed by D-serine ammonia-lyase: zgc:162816 (106569720).
* L-Serine => L-Cysteine. L-Serine + Hydrogen sulfide <=> L-Cysteine + H2O (R00891, EC 4.2.1.22). Catalysed by cystathionine beta-synthase: 106562750, 106582148, 106586691, 106593678.
* D-Glycerate <=> Hydroxypyruvate. D-Glycerate + NAD+ <=> Hydroxypyruvate + NADH + H+ (R01388, EC 1.1.1.81). Catalysed by glyoxylate/hydroxypyruvate reductase: grhpr (100196601), 106592840, 106611699.
* D-Glycerate <=> Hydroxypyruvate. D-Glycerate + NADP+ <=> Hydroxypyruvate + NADPH + H+ (R01392, EC 1.1.1.79, 1.1.1.81). Catalysed by glyoxylate/hydroxypyruvate reductase: grhpr, 106592840, 106611699.
* D-Glycerate => 2-Phospho-D-glycerate. D-Glycerate + ATP <=> 2-Phospho-D-glycerate + ADP (R08572, EC 2.7.1.165). Catalysed by glycerate 2-kinase: glyctk (106565974).
* 2-Phospho-D-glycerate <=> 3-Phospho-D-glycerate (R01518, EC 5.4.2.11). Catalysed by 2,3-bisphosphoglycerate-dependent phosphoglycerate mutase: 100194644, 100194645, pgam1 (100194748), PGAM1 (106564313), PGAM1 (106589759); bisphosphoglycerate/phosphoglycerate mutase: pmge (100196266), 106561646.

The pathway described above: Glycine, serine and threonine metabolism - Salmo salar (Atlantic salmon)
KEGG pathway sasa00260
Class: Metabolism > Amino acid metabolism

Serine is derived from 3-phospho-D-glycerate, an intermediate of glycolysis, and glycine is derived from serine. Threonine is an essential amino acid, which animals cannot synthesize. In bacteria and plants, threonine is derived from aspartate.

Modules complete in this genome
* Serine biosynthesis, glycerate-3P => serine (M00020)
* Cysteine biosynthesis, homocysteine + serine => cysteine (M00338)
* Creatine pathway (M00047)
* Betaine biosynthesis, choline => betaine (M00555)
* Glycine cleavage system (M00621)
* Betaine metabolism, animals, betaine => glycine (M00974)
